Glycogen metabolism in Soboliphyme baturini

Class: Glycan biosynthesis. Proteins placed by automatic annotation (unreviewed entries).

Other members. Genes: SBAD_LOCUS3743 (A0A183IJE7), SBAD_LOCUS3996 (A0A183IK50), SBAD_LOCUS5765 (A0A183IQ68), SBAD_LOCUS6453 (A0A183IS54), SBAD_LOCUS12464 (A0A183J9B6)
